Organism: Salvia bowleyana
Source: MapMan bin assignment (PLAZA 5.0)

Genes assigned to this bin (1):
- SalBow7G0380

MapMan bin: RNA processing > organelle machinery > RNA modification > C-to-U RNA editing > PPR-type RNA editing factor activities > RNA editing factor (SEL1/PDM1)
Identifier: 16.11.3.3.4.39
Parent bin: RNA processing > organelle machinery > RNA modification > C-to-U RNA editing > PPR-type RNA editing factor activities
